# RNA processing > organelle machinery > pre-mRNA splicing > mitochondrial RNA splicing > group-II intron splicing > type-II splicing factor (nMAT3/4)

Organism: Brassica rapa
Source: MapMan bin assignment (PLAZA 5.0)

Genes assigned to this bin (2):
- BraA10t45251Z
- BraA07t31560Z

Identifier: 16.11.4.2.1.3
Parent bin: RNA processing > organelle machinery > pre-mRNA splicing > mitochondrial RNA splicing > group-II intron splicing
